AGORA2 Bacillus halotolerans RRC 101: Tryptophan metabolism
Organism: Bacillus halotolerans RRC 101
14 reactions and 26 genes.

1. Acetyl Coenzyme A C-Acetyltransferase, EC 2.3.1.9
   2 Acetyl-CoA ⇌ Acetoacetyl-CoA + Coenzyme A  (cytosol)
   Genes: L236_RS0111690 or L236_RS0104775 or (WP_024121996.1 or L236_RS0104775 or WP_024120812.1)

2. anthranilate synthase, EC 4.1.3.27
   chorismate + L-glutamine → anthranilate + L-glutamate + proton + Pyruvate  (cytosol)
   Genes: (L236_RS0121445 and L236_RS0110880) or (WP_024121991.1 or L236_RS0111665)

3. anthranilate phosphoribosyltransferase, EC 2.4.2.18
   anthranilate + 5-Phospho-alpha-D-ribose 1-diphosphate → Diphosphate + N-(5-Phospho-D-ribosyl)anthranilate  (cytosol)
   Genes: L236_RS0110875 or WP_024121861.1

4. phosphoribosylanthranilate isomerase, EC 5.3.1.24
   N-(5-Phospho-D-ribosyl)anthranilate ⇌ 1-(2-Carboxyphenylamino)-1-deoxy-D-ribulose 5-phosphate  (cytosol)
   Genes: L236_RS0110865

5. indole-3-glycerol-phosphate synthase, EC 4.1.1.48
   1-(2-Carboxyphenylamino)-1-deoxy-D-ribulose 5-phosphate + proton → C-(3-Indolyl)-glycerol 3-phosphate + Carbon dioxide + Water  (cytosol)
   Genes: L236_RS0110870

6. tryptophan synthase (indoleglycerol phosphate), EC 4.2.1.20
   C-(3-Indolyl)-glycerol 3-phosphate + L-serine → Glyceraldehyde 3-phosphate + Water + L-tryptophan  (cytosol)
   Genes: (L236_RS0110860 and L236_RS0110855) or L236_RS0113990

7. (1S,2R)-1-C-(indol-3-yl)glycerol 3-phosphate, EC 4.2.1.20
   C-(3-Indolyl)-glycerol 3-phosphate ⇌ Glyceraldehyde 3-phosphate + Indole  (cytosol)
   Genes: (L236_RS0110855 and L236_RS0110860) or L236_RS0113990

8. tryptophan synthase (indole), EC 4.2.1.122, 4.2.1.20
   Indole + L-serine → Water + L-tryptophan  (cytosol)
   Genes: (L236_RS0110860 and L236_RS0110855) or L236_RS0113990

9. anthranilate synthase 2, EC 4.1.3.27
   chorismate + Ammonium → anthranilate + Water + proton + Pyruvate  (cytosol)
   Genes: (L236_RS0121445 and L236_RS0110880) or (L236_RS0111665 or WP_024121991.1)

10. 5-(2-Formylethyl)-4,6-dihydroxypicolinate: NADP+ Oxidoreductase
   5-(beta-Formylethyl)-4,6-dihydroxypicolinate + Water + Nicotinamide adenine dinucleotide phosphate ⇌ 5-(beta-Carboxyethyl)-4,6-dihydroxypicolinate + 2 proton + Nicotinamide adenine dinucleotide phosphate - reduced  (cytosol)
   Genes: WP_024121440.1 or L236_RS0108450

11. 5-(2-Formylethyl)-4,6-dihydroxypicolinate: NAD+ Oxidoreductase
   5-(beta-Formylethyl)-4,6-dihydroxypicolinate + Water + Nicotinamide adenine dinucleotide ⇌ 5-(beta-Carboxyethyl)-4,6-dihydroxypicolinate + 2 proton + Nicotinamide adenine dinucleotide - reduced  (cytosol)
   Genes: L236_RS0108450 or WP_024121440.1

12. 3-Hydroxy-L-glutamate 1-carboxy-lyase
   3-Hydroxy-L-glutamate + proton ⇌ 4-Amino-3-hydroxybutanoate + Carbon dioxide  (cytosol)
   Genes: L236_RS0116705 or WP_024122816.1

13. Catalase, EC 1.11.1.6
   2 3-hydroxyanthranilate + 4 O2 → Cinnavalininate + 2 Hydrogen peroxide + 4 proton + 2 superoxide  (cytosol)
   Genes: WP_024120674.1 or L236_RS0119650 or WP_024123340.1 or WP_024120402.1 or L236_RS0103970 or L236_RS0119865

14. Picolinic Acid Decarboxylase, EC 4.1.1.45
   cis,cis-2-amino-3-(3-oxoprop-1-enyl)but-2-enedioate + proton → 2-aminomuconate 6-semialdehyde(1-) + Carbon dioxide  (cytosol)
   Genes: WP_024122584.1

Genes: L236_RS0111690, L236_RS0104775, WP_024121996.1, WP_024120812.1, L236_RS0110875, WP_024121861.1, L236_RS0121445, L236_RS0110880, WP_024121991.1, L236_RS0111665, WP_024121440.1, L236_RS0108450, L236_RS0116705, WP_024122816.1, WP_024120674.1, L236_RS0119650, WP_024123340.1, WP_024120402.1, L236_RS0103970, L236_RS0119865, L236_RS0110870, WP_024122584.1, L236_RS0110865, L236_RS0110860, L236_RS0110855, L236_RS0113990